2686091.3 (emmamglass/ProbioticsAndWomensHealth): Vitamin B6 metabolism
Organism: Virgibacillus ihumii
7 reactions and 9 genes.
The model file names no subsystems; reactions are grouped by the subsystem or pathway that their identifiers have in BiGG, VMH, KEGG or MetaCyc, so a group may be only a fragment of its pathway.
Gene identifiers with a prefix, such as rhj:HZY79_12550, appear to be sequence matches in KEGG and can belong to other species.

- 4-(Phosphonooxy)-threonine + NAD ⇌ 2-Amino-3-oxo-4-phosphonooxybutyrate + NADH + H+ in the cytosol. NAD-dependent threonine 4-phosphate dehydrogenase (EC 1.1.1.262), encoded by rhj:HZY79_12550 or rhk:Kim5_PC00514.
- H+ + 2-Amino-3-oxo-4-phosphonooxybutyrate → 3-Amino-2-oxopropyl phosphate + CO2 in the cytosol. rxn05116, encoded by rhj:HZY79_12550 or rhk:Kim5_PC00514.
- Pyridoxol + ATP ⇌ Pyridoxine phosphate + ADP + H+ in the cytosol. 2.7.1.35 (Plastidal) (EC 2.7.1.-), encoded by vhl:BME96_14325 or vir:X953_02720 or rsk:RSKD131_0231.
- PM + ATP ⇌ Pyridoxamine phosphate + ADP + H+ in the cytosol. 2.7.1.35 (Plastidal), encoded by vhl:BME96_14325 or vir:X953_02720 or rsk:RSKD131_0231.
- H2O + 4-(Phosphonooxy)-threonine → 4-Hydroxy-L-threonine + Phosphate in the cytosol. O-Phospho-4-hydroxy-L-threonine phospho-lyase (adding water) (EC 4.2.3.1), encoded by tsi:TSIB_0898 or vil:CFK37_17140.
- NADP + Pyridoxol ⇌ NADPH + H+ + Pyridoxal in the cytosol. PYRIDOXINE-4-DEHYDROGENASE-RXN (EC 1.1.1.65), encoded by samy:DB32_004143 or rru:Rru_A1059.
- Pyridoxal + ATP ⇌ Pyridoxal phosphate + ADP + H+ in the cytosol. Rxnbwi-11.D (EC 2.7.1.35), encoded by vhl:BME96_14325 or vir:X953_02720 or rsk:RSKD131_0231.

Genes: rhj:HZY79_12550, rhk:Kim5_PC00514, vhl:BME96_14325, vir:X953_02720, rsk:RSKD131_0231, tsi:TSIB_0898, vil:CFK37_17140, samy:DB32_004143, rru:Rru_A1059